MapMan bin: Protein biosynthesis > organelle machinery > plastidial ribosome > small ribosomal subunit proteome > component psRPS17
Species: Olea europaea
Database: MapMan bin assignment (PLAZA 5.0)
Identifier: 17.7.2.2.17
Parent bin: Protein biosynthesis > organelle machinery > plastidial ribosome > small ribosomal subunit proteome

Genes assigned to this bin (1):
- Oeu033507.1
